Organism: Spirodela polyrhiza
Source: MapMan bin assignment (MapMan store resource 545)

Genes assigned to this bin (4):
spipo17g0049200, spipo3g0031000, spipo8g0006100, spipo9g0068700

MapMan bin: Multi-process regulation > ROP-GTPase regulatory system > ROP GTPase effector activities > GTPase effector (RIC)
Identifier: 27.5.5.2
Parent bin: Multi-process regulation > ROP-GTPase regulatory system > ROP GTPase effector activities
